Organism: Thermaerobacter marianensis DSM 12885, genome GCF_000184705.1 (Clostridia); 6 of 8 orthologous groups of one pathway present.

- MET3, Sulfate adenylyltransferase small subunit (COG2046; EC 2.7.7.4): TMAR_RS11635 (WP_013496693.1, 495 aa), TMAR_RS13875 (WP_013496043.1, 623 aa)
- CysC, Adenylylsulfate kinase (COG0529; EC 2.7.1.25): TMAR_RS13875 (WP_013496043.1, 623 aa)
- CysH, Phosphoadenylyl sulfate (PAPS) reductase (COG0175; EC 1.8.4.8): TMAR_RS08260 (WP_013496041.1, 274 aa), TMAR_RS11640 (WP_013496694.1, 240 aa)
- CysI, Sulfite reductase beta subunit (hemoprotein) (COG0155; EC 1.8.1.2): TMAR_RS08255 (WP_013496040.1, 555 aa)
- CysE, Serine acetyltransferase (COG1045; EC 2.3.1.30): TMAR_RS11605 (WP_148235947.1, 256 aa)
- CysK, Cysteine synthase (COG0031; EC 2.5.1.47): TMAR_RS04330 (WP_013495263.1, 322 aa)
Not found in this genome: CysN (COG2895), CysJ (COG0369)

Pathway or system: Cysteine biosynthesis.
